MapMan bin: Phytohormone action > cytokinin > perception and signal transduction > signalling pathway activator (CKI1)
Species: Eucalyptus grandis
Database: MapMan bin assignment (PLAZA 5.0)
Identifier: 11.4.2.3
Parent bin: Phytohormone action > cytokinin > perception and signal transduction

Genes assigned to this bin (1):
- LOC104416069 (histidine kinase CKI1)
